MapMan bin: Lipid metabolism > glycerolipid biosynthesis > phosphatidate > plastidial phosphatidate biosynthesis
Species: Capsicum annuum
Database: MapMan bin assignment (PLAZA 5.0)
Identifier: 5.2.1.1
Parent bin: Lipid metabolism > glycerolipid biosynthesis > phosphatidate
Child terms with annotated genes: Lipid metabolism > glycerolipid biosynthesis > phosphatidate > plastidial phosphatidate biosynthesis > dihydroxyacetone phosphate reductase (SFD1) (1); Lipid metabolism > glycerolipid biosynthesis > phosphatidate > plastidial phosphatidate biosynthesis > glycerol-3-phosphate acyltransferase (ATS1) (1); Lipid metabolism > glycerolipid biosynthesis > phosphatidate > plastidial phosphatidate biosynthesis > lysophosphatidate acyltransferase (ATS2) (1)

Lipid metabolism > glycerolipid biosynthesis > phosphatidate > plastidial phosphatidate biosynthesis > dihydroxyacetone phosphate reductase (SFD1) (1):
CAN.G24.1

Lipid metabolism > glycerolipid biosynthesis > phosphatidate > plastidial phosphatidate biosynthesis > glycerol-3-phosphate acyltransferase (ATS1) (1):
CAN.G726.25

Lipid metabolism > glycerolipid biosynthesis > phosphatidate > plastidial phosphatidate biosynthesis > lysophosphatidate acyltransferase (ATS2) (1):
CAN.G160.64
